Fatty acid synthesis in Lelliottia amnigena
Subsystem of Lelliottia_amnigena_S3_bc3_testmultiplegenomes (TheMEMOLab/SalmonMicrobialGenomeAtlas_SMGA), a genome-scale metabolic model of Lelliottia amnigena. It holds 101 reactions and 15 genes.

1. 10-methyl-3-hydroxy-dodecanoyl-ACP hydro-lyase (3HAD10M12)
   10-methyl-3-hydroxy-dodecanoyl-ACP → 10-methyl-trans-dodec-2-enoyl-ACP + H2O  (cytosol)
   Genes: Lelliottia_amnigena_S3_bc3__testmultiplegenomes.RAST.CDS.3345 or Lelliottia_amnigena_S3_bc3__testmultiplegenomes.RAST.CDS.4079

2. 10-methyl-trans-dodec-2-enoyl-ACPNAD+ oxidoreductase (A-specific) (EAR10M12x)
   10-methyl-trans-dodec-2-enoyl-ACP + H+ + NADH → 10-methyl-dodecanoyl-ACP + NAD+  (cytosol)
   Genes: Lelliottia_amnigena_S3_bc3__testmultiplegenomes.RAST.CDS.249

3. 11-methyl-3-hydroxy-dodecanoyl-ACP hydro-lyase (3HAD11M12)
   11-methyl-3-hydroxy-dodecanoyl-ACP → 11-methyl-trans-dodec-2-enoyl-ACP + H2O  (cytosol)
   Genes: Lelliottia_amnigena_S3_bc3__testmultiplegenomes.RAST.CDS.4079 or Lelliottia_amnigena_S3_bc3__testmultiplegenomes.RAST.CDS.3345

4. 11-methyl-trans-dodec-2-enoyl-ACPNAD+ oxidoreductase (A-specific) (EAR11M12x)
   11-methyl-trans-dodec-2-enoyl-ACP + H+ + NADH → 11-methyl-dodecanoyl-ACP + NAD+  (cytosol)
   Genes: Lelliottia_amnigena_S3_bc3__testmultiplegenomes.RAST.CDS.249

5. 3-hydroxyacyl-[acyl-carrier-protein] dehydratase (n-C12:1) (3HAD121), EC 4.2.1.61
   (R)-3-hydroxy-cis-dodec-5-enoyl-[acyl-carrier protein] → H2O + trans-3-cis-5-dodecenoyl-[acyl-carrier protein]  (cytosol)
   Genes: Lelliottia_amnigena_S3_bc3__testmultiplegenomes.RAST.CDS.4079 or Lelliottia_amnigena_S3_bc3__testmultiplegenomes.RAST.CDS.3345

6. 12-methyl-3-hydroxy-tetra-decanoyl-ACP hydro-lyase (3HAD12M14)
   12-methyl-3-hydroxy-tetra-decanoyl-ACP → 12-methyl-trans-tetra-dec-2-enoyl-ACP + H2O  (cytosol)
   Genes: Lelliottia_amnigena_S3_bc3__testmultiplegenomes.RAST.CDS.4079

7. 12-methyl-trans-tetra-dec-2-enoyl-ACPNAD+ oxidoreductase (A-specific) (EAR12M14x)
   12-methyl-trans-tetra-dec-2-enoyl-ACP + H+ + NADH → 12-methyl-tetra-decanoyl-ACP + NAD+  (cytosol)
   Genes: Lelliottia_amnigena_S3_bc3__testmultiplegenomes.RAST.CDS.249

8. 13-methyl-3-hydroxy-tetra-decanoyl-ACP hydro-lyase (3HAD13M14)
   13-methyl-3-hydroxy-tetra-decanoyl-ACP → 13-methyl-trans-tetra-dec-2-enoyl-ACP + H2O  (cytosol)
   Genes: Lelliottia_amnigena_S3_bc3__testmultiplegenomes.RAST.CDS.4079

9. 13-methyl-trans-tetra-dec-2-enoyl-ACPNAD+ oxidoreductase (A-specific) (EAR13M14x)
   13-methyl-trans-tetra-dec-2-enoyl-ACP + H+ + NADH → 13-methyl-tetra-decanoyl-ACP + NAD+  (cytosol)
   Genes: Lelliottia_amnigena_S3_bc3__testmultiplegenomes.RAST.CDS.249

10. 3-hydroxyacyl-[acyl-carrier-protein] dehydratase (n-C14:1) (3HAD141), EC 4.2.1.61
   (R)-3-hydroxy-cis-myristol-7-eoyl-[acyl-carrier protein] → H2O + trans-3-cis-7-myristoleoyl-[acyl-carrier protein]  (cytosol)
   Genes: Lelliottia_amnigena_S3_bc3__testmultiplegenomes.RAST.CDS.3345 or Lelliottia_amnigena_S3_bc3__testmultiplegenomes.RAST.CDS.4079

11. 14-methyl-3-hydroxy-hexa-decanoyl-ACP hydro-lyase (3HAD14M16)
   14-methyl-3-hydroxy-hexa-decanoyl-ACP → 14-methyl-trans-hexa-dec-2-enoyl-ACP + H2O  (cytosol)
   Genes: Lelliottia_amnigena_S3_bc3__testmultiplegenomes.RAST.CDS.3345 or Lelliottia_amnigena_S3_bc3__testmultiplegenomes.RAST.CDS.4079

12. 14-methyl-trans-hexa-dec-2-enoyl-ACPNAD+ oxidoreductase (A-specific) (EAR14M16x)
   14-methyl-trans-hexa-dec-2-enoyl-ACP + H+ + NADH → 14-methyl-hexa-decanoyl-ACP + NAD+  (cytosol)
   Genes: Lelliottia_amnigena_S3_bc3__testmultiplegenomes.RAST.CDS.249

13. 15-methyl-3-hydroxy-hexa-decanoyl-ACP hydro-lyase (3HAD15M16)
   15-methyl-3-hydroxy-hexa-decanoyl-ACP → 15-methyl-trans-hexa-dec-2-enoyl-ACP + H2O  (cytosol)
   Genes: Lelliottia_amnigena_S3_bc3__testmultiplegenomes.RAST.CDS.4079 or Lelliottia_amnigena_S3_bc3__testmultiplegenomes.RAST.CDS.3345

14. 15-methyl-trans-hexa-dec-2-enoyl-ACPNAD+ oxidoreductase (A-specific) (EAR15M16x)
   15-methyl-trans-hexa-dec-2-enoyl-ACP + H+ + NADH → 15-methyl-hexa-decanoyl-ACP + NAD+  (cytosol)
   Genes: Lelliottia_amnigena_S3_bc3__testmultiplegenomes.RAST.CDS.249

15. 3-hydroxyacyl-[acyl-carrier-protein] dehydratase (n-C16:1) (3HAD161), EC 4.2.1.61
   (R)-3-hydroxy-cis-palm-9-eoyl-[acyl-carrier protein] → H2O + trans-3-cis-9-palmitoleoyl-[acyl-carrier protein]  (cytosol)
   Genes: Lelliottia_amnigena_S3_bc3__testmultiplegenomes.RAST.CDS.4079

16. 3-hydroxyacyl-[acyl-carrier-protein] dehydratase (n-C18:1) (3HAD181), EC 4.2.1.61
   (R)-3-hydroxy-cis-vacc-11-enoyl-[acyl-carrier protein] → H2O + trans-3-cis-11-vacceoyl-[acyl-carrier protein]  (cytosol)
   Genes: Lelliottia_amnigena_S3_bc3__testmultiplegenomes.RAST.CDS.4079

17. 4-methyl-3-hydroxy-hexanoyl-ACP hydro-lyase (3HAD4M6)
   4-methyl-3-hydroxy-hexanoyl-ACP → 4-methyl-trans-hex-2-enoyl-ACP + H2O  (cytosol)
   Genes: Lelliottia_amnigena_S3_bc3__testmultiplegenomes.RAST.CDS.3345 or Lelliottia_amnigena_S3_bc3__testmultiplegenomes.RAST.CDS.4079

18. 4-methyl-trans-hex-2-enoyl-ACPNAD+ oxidoreductase (A-specific) (EAR4M6x)
   4-methyl-trans-hex-2-enoyl-ACP + H+ + NADH → 4-methyl-hexanoyl-ACP + NAD+  (cytosol)
   Genes: Lelliottia_amnigena_S3_bc3__testmultiplegenomes.RAST.CDS.249

19. 5-methyl-3-hydroxy-hexanoyl-ACP hydro-lyase (3HAD5M6)
   5-methyl-3-hydroxy-hexanoyl-ACP → 5-methyl-trans-hex-2-enoyl-ACP + H2O  (cytosol)
   Genes: Lelliottia_amnigena_S3_bc3__testmultiplegenomes.RAST.CDS.3345 or Lelliottia_amnigena_S3_bc3__testmultiplegenomes.RAST.CDS.4079

20. 5-methyl-trans-hex-2-enoyl-ACPNAD+ oxidoreductase (A-specific) (EAR5M6x)
   5-methyl-trans-hex-2-enoyl-ACP + H+ + NADH → 5-methyl-hexanoyl-ACP + NAD+  (cytosol)
   Genes: Lelliottia_amnigena_S3_bc3__testmultiplegenomes.RAST.CDS.249

21. 6-methyl-3-hydroxy-octanoyl-ACP hydro-lyase (3HAD6M8)
   6-methyl-3-hydroxy-octanoyl-ACP → 6-methyl-trans-oct-2-enoyl-ACP + H2O  (cytosol)
   Genes: Lelliottia_amnigena_S3_bc3__testmultiplegenomes.RAST.CDS.4079

22. 6-methyl-trans-oct-2-enoyl-ACPNAD+ oxidoreductase (A-specific) (EAR6M8x)
   6-methyl-trans-oct-2-enoyl-ACP + H+ + NADH → 6-methyl-octanoyl-ACP + NAD+  (cytosol)
   Genes: Lelliottia_amnigena_S3_bc3__testmultiplegenomes.RAST.CDS.249

23. 7-methyl-3-hydroxy-octanoyl-ACP hydro-lyase (3HAD7M8)
   7-methyl-3-hydroxy-octanoyl-ACP → 7-methyl-trans-oct-2-enoyl-ACP + H2O  (cytosol)
   Genes: Lelliottia_amnigena_S3_bc3__testmultiplegenomes.RAST.CDS.3345 or Lelliottia_amnigena_S3_bc3__testmultiplegenomes.RAST.CDS.4079

24. 7-methyl-trans-oct-2-enoyl-ACPNAD+ oxidoreductase (A-specific) (EAR7M8x)
   7-methyl-trans-oct-2-enoyl-ACP + H+ + NADH → 7-methyl-octanoyl-ACP + NAD+  (cytosol)
   Genes: Lelliottia_amnigena_S3_bc3__testmultiplegenomes.RAST.CDS.249

25. 8-methyl-3-hydroxy-decanoyl-ACP hydro-lyase (3HAD8M10)
   8-methyl-3-hydroxy-decanoyl-ACP → 8-methyl-trans-dec-2-enoyl-ACP + H2O  (cytosol)
   Genes: Lelliottia_amnigena_S3_bc3__testmultiplegenomes.RAST.CDS.4079

26. 8-methyl-trans-dec-2-enoyl-ACPNAD+ oxidoreductase (A-specific) (EAR8M10x)
   8-methyl-trans-dec-2-enoyl-ACP + H+ + NADH → 8-methyl-decanoyl-ACP + NAD+  (cytosol)
   Genes: Lelliottia_amnigena_S3_bc3__testmultiplegenomes.RAST.CDS.249

27. 9-methyl-3-hydroxy-decanoyl-ACP hydro-lyase (3HAD9M10)
   9-methyl-3-hydroxy-decanoyl-ACP → 9-methyl-trans-dec-2-enoyl-ACP + H2O  (cytosol)
   Genes: Lelliottia_amnigena_S3_bc3__testmultiplegenomes.RAST.CDS.4079

28. 9-methyl-trans-dec-2-enoyl-ACPNAD+ oxidoreductase (A-specific) (EAR9M10x)
   9-methyl-trans-dec-2-enoyl-ACP + H+ + NADH → 9-methyl-decanoyl-ACP + NAD+  (cytosol)
   Genes: Lelliottia_amnigena_S3_bc3__testmultiplegenomes.RAST.CDS.249

29. acyl-CoA dehydrogenase (hexanoyl-CoA) (ACOAD2f), EC 1.3.99.3
   FAD + Hexanoyl-CoA (n-C6:0CoA) ⇌ FADH2 + trans-Hex-2-enoyl-CoA  (cytosol)
   Genes: Lelliottia_amnigena_S3_bc3__testmultiplegenomes.RAST.CDS.3387

30. 3-hydroxyacyl-CoA dehydratase (3-hydroxyhexanoyl-CoA) (ECOAH2), EC 4.2.1.17, 4.2.1.74
   (S)-3-Hydroxyhexanoyl-CoA ⇌ H2O + trans-Hex-2-enoyl-CoA  (cytosol)
   Genes: Lelliottia_amnigena_S3_bc3__testmultiplegenomes.RAST.CDS.1089 or Lelliottia_amnigena_S3_bc3__testmultiplegenomes.RAST.CDS.2295 or Lelliottia_amnigena_S3_bc3__testmultiplegenomes.RAST.CDS.1088

31. acyl-CoA dehydrogenase (octanoyl-CoA) (ACOAD3f), EC 1.3.3.6, 1.3.8.7, 1.3.8.8
   FAD + Octanoyl-CoA (n-C8:0CoA) ⇌ FADH2 + trans-Oct-2-enoyl-CoA  (cytosol)
   Genes: Lelliottia_amnigena_S3_bc3__testmultiplegenomes.RAST.CDS.3387

32. 3-hydroxyacyl-CoA dehydratase (3-hydroxyoctanoyl-CoA) (ECOAH3), EC 4.2.1.17, 4.2.1.74
   (S)-3-Hydroxyoctanoyl-CoA ⇌ H2O + trans-Oct-2-enoyl-CoA  (cytosol)
   Genes: Lelliottia_amnigena_S3_bc3__testmultiplegenomes.RAST.CDS.1088 or Lelliottia_amnigena_S3_bc3__testmultiplegenomes.RAST.CDS.2295 or Lelliottia_amnigena_S3_bc3__testmultiplegenomes.RAST.CDS.1089

33. acyl-CoA dehydrogenase (decanoyl-CoA) (ACOAD4f), EC 1.3.99.3
   Decanoyl-CoA (n-C10:0CoA) + FAD ⇌ trans-Dec-2-enoyl-CoA + FADH2  (cytosol)
   Genes: Lelliottia_amnigena_S3_bc3__testmultiplegenomes.RAST.CDS.3387

34. 3-hydroxyacyl-CoA dehydratase (3-hydroxydecanoyl-CoA) (ECOAH4), EC 4.2.1.17, 4.2.1.74
   (S)-3-Hydroxydecanoyl-CoA ⇌ trans-Dec-2-enoyl-CoA + H2O  (cytosol)
   Genes: Lelliottia_amnigena_S3_bc3__testmultiplegenomes.RAST.CDS.1088 or Lelliottia_amnigena_S3_bc3__testmultiplegenomes.RAST.CDS.1089 or Lelliottia_amnigena_S3_bc3__testmultiplegenomes.RAST.CDS.2295

35. 10-methyl-trans-undec-2-enoyl-ACPNAD+ oxidoreductase (A-specific) (EAR10M11x)
   10-methyl-trans-undec-2-enoyl-ACP + H+ + NADH → 10-methyl-undecanoyl-ACP + NAD+  (cytosol)
   Genes: Lelliottia_amnigena_S3_bc3__testmultiplegenomes.RAST.CDS.249

36. 12-methyl-trans-tridec-2-enoyl-ACPNAD+ oxidoreductase (A-specific) (EAR12M13x)
   12-methyl-trans-tridec-2-enoyl-ACP + H+ + NADH → 12-methyl-tridecanoyl-ACP + NAD+  (cytosol)
   Genes: Lelliottia_amnigena_S3_bc3__testmultiplegenomes.RAST.CDS.249

37. 14-methyl-trans-pentadec-2-enoyl-ACPNAD+ oxidoreductase (A-specific) (EAR14M15x)
   14-methyl-trans-pentadec-2-enoyl-ACP + H+ + NADH → 14-methyl-pentadecanoyl-ACP + NAD+  (cytosol)
   Genes: Lelliottia_amnigena_S3_bc3__testmultiplegenomes.RAST.CDS.249

38. 4-methyl-trans-pent-2-enoyl-ACPNAD+ oxidoreductase (A-specific) (EAR4M5x)
   4-methyl-trans-pent-2-enoyl-ACP + H+ + NADH → 4-methyl-pentanoyl-ACP + NAD+  (cytosol)
   Genes: Lelliottia_amnigena_S3_bc3__testmultiplegenomes.RAST.CDS.249

39. 6-methyl-trans-hept-2-enoyl-ACPNAD+ oxidoreductase (A-specific) (EAR6M7x)
   6-methyl-trans-hept-2-enoyl-ACP + H+ + NADH → 6-methyl-heptanoyl-ACP + NAD+  (cytosol)
   Genes: Lelliottia_amnigena_S3_bc3__testmultiplegenomes.RAST.CDS.249

40. 8-methyl-trans-non-2-enoyl-ACPNAD+ oxidoreductase (A-specific) (EAR8M9x)
   8-methyl-trans-non-2-enoyl-ACP + H+ + NADH → 8-methyl-nonanoyl-ACP + NAD+  (cytosol)
   Genes: Lelliottia_amnigena_S3_bc3__testmultiplegenomes.RAST.CDS.249

41. 3-hydroxyacyl-CoA dehydratase (3-hydroxyisobutyryl-CoA) (ECOAH12), EC 4.2.1.17
   2-Methylprop-2-enoyl-CoA + H2O → (S)-3-Hydroxyisobutyryl-CoA  (cytosol)
   Genes: Lelliottia_amnigena_S3_bc3__testmultiplegenomes.RAST.CDS.1088 or Lelliottia_amnigena_S3_bc3__testmultiplegenomes.RAST.CDS.2295 or Lelliottia_amnigena_S3_bc3__testmultiplegenomes.RAST.CDS.1089

42. 3-hydroxyacyl-CoA dehydratase (3-hydroxydodecanoyl-CoA) (ECOAH5), EC 4.2.1.17, 4.2.1.74
   (S)-3-Hydroxydodecanoyl-CoA ⇌ trans-Dodec-2-enoyl-CoA + H2O  (cytosol)
   Genes: Lelliottia_amnigena_S3_bc3__testmultiplegenomes.RAST.CDS.1089 or Lelliottia_amnigena_S3_bc3__testmultiplegenomes.RAST.CDS.2295 or Lelliottia_amnigena_S3_bc3__testmultiplegenomes.RAST.CDS.1088

43. 3-hydroxyacyl-CoA dehydratase (3-hydroxytetradecanoyl-CoA) (ECOAH6), EC 4.2.1.17, 4.2.1.74
   (S)-3-Hydroxytetradecanoyl-CoA ⇌ H2O + trans-Tetradec-2-enoyl-CoA  (cytosol)
   Genes: Lelliottia_amnigena_S3_bc3__testmultiplegenomes.RAST.CDS.2295 or Lelliottia_amnigena_S3_bc3__testmultiplegenomes.RAST.CDS.1089 or Lelliottia_amnigena_S3_bc3__testmultiplegenomes.RAST.CDS.1088

44. acyl-CoA dehydrogenase (tetradecanoyl-CoA) (ACOAD6f), EC 1.3.3.6, 1.3.8.7, 1.3.8.8
   FAD + Tetradecanoyl-CoA (n-C14:0CoA) ⇌ FADH2 + trans-Tetradec-2-enoyl-CoA  (cytosol)
   Genes: Lelliottia_amnigena_S3_bc3__testmultiplegenomes.RAST.CDS.3387

45. 3-hydroxyacyl-CoA dehydratase (3-hydroxyhexadecanoyl-CoA) (ECOAH7), EC 4.2.1.17, 4.2.1.74
   (S)-3-Hydroxyhexadecanoyl-CoA ⇌ H2O + trans-Hexadec-2-enoyl-CoA  (cytosol)
   Genes: Lelliottia_amnigena_S3_bc3__testmultiplegenomes.RAST.CDS.2295 or Lelliottia_amnigena_S3_bc3__testmultiplegenomes.RAST.CDS.1089 or Lelliottia_amnigena_S3_bc3__testmultiplegenomes.RAST.CDS.1088

46. acyl-CoA dehydrogenase (hexadecanoyl-CoA) (ACOAD7f), EC 1.3.3.6, 1.3.8.7, 1.3.8.8
   FAD + Palmitoyl-CoA (n-C16:0CoA) ⇌ FADH2 + trans-Hexadec-2-enoyl-CoA  (cytosol)
   Genes: Lelliottia_amnigena_S3_bc3__testmultiplegenomes.RAST.CDS.3387

47. 2-Methylprop-2-enoyl-CoA (2-Methylbut-2-enoyl-CoA) (ECOAH9)
   2-methylcrotonoyl-CoA(4-) + H2O ⇌ (2S,3S)-3-hydroxy-2-methylbutanoyl-CoA(4-)  (cytosol)
   Genes: Lelliottia_amnigena_S3_bc3__testmultiplegenomes.RAST.CDS.1088 or Lelliottia_amnigena_S3_bc3__testmultiplegenomes.RAST.CDS.1089 or Lelliottia_amnigena_S3_bc3__testmultiplegenomes.RAST.CDS.2295

48. 3-hydroxyacyl-CoA dehydrogenase (2-Methylacetoacetyl-CoA) (HACD9), EC 1.1.1.178, 1.1.1.35
   (2S,3S)-3-hydroxy-2-methylbutanoyl-CoA(4-) + NAD+ ⇌ 2-methylacetoacetyl-CoA(4-) + H+ + NADH  (cytosol)
   Genes: Lelliottia_amnigena_S3_bc3__testmultiplegenomes.RAST.CDS.1089 or Lelliottia_amnigena_S3_bc3__testmultiplegenomes.RAST.CDS.2295 or Lelliottia_amnigena_S3_bc3__testmultiplegenomes.RAST.CDS.1088

49. Fatty-Acid- Coenzyme A Ligase (Tetradecanoate) (FACOAL140i)
   ATP + CoA + tetradecanoate (n-C14:0) → AMP + Diphosphate + Tetradecanoyl-CoA (n-C14:0CoA)  (cytosol)
   Genes: Lelliottia_amnigena_S3_bc3__testmultiplegenomes.RAST.CDS.465 or Lelliottia_amnigena_S3_bc3__testmultiplegenomes.RAST.CDS.4524 or Lelliottia_amnigena_S3_bc3__testmultiplegenomes.RAST.CDS.466

50. C160 Fatty Acid Activation (FACOAL160i)
   ATP + CoA + Hexadecanoate (n-C16:0) → AMP + Palmitoyl-CoA (n-C16:0CoA) + Diphosphate  (cytosol)
   Genes: Lelliottia_amnigena_S3_bc3__testmultiplegenomes.RAST.CDS.466 or Lelliottia_amnigena_S3_bc3__testmultiplegenomes.RAST.CDS.4524 or Lelliottia_amnigena_S3_bc3__testmultiplegenomes.RAST.CDS.465

51. Fatty-Acid- Coenzyme A Ligase (Hexadecenoate) (FACOAL161)
   ATP + CoA + Hexadecenoate (n-C16:1) ⇌ AMP + Hexadecenoyl-CoA (n-C16:1CoA) + Diphosphate  (cytosol)
   Genes: Lelliottia_amnigena_S3_bc3__testmultiplegenomes.RAST.CDS.4524 or Lelliottia_amnigena_S3_bc3__testmultiplegenomes.RAST.CDS.465 or Lelliottia_amnigena_S3_bc3__testmultiplegenomes.RAST.CDS.466

52. C180 Fatty Acid Activation (FACOAL180i)
   ATP + CoA + octadecanoate (n-C18:0) → AMP + Diphosphate + Stearoyl-CoA (n-C18:0CoA)  (cytosol)
   Genes: Lelliottia_amnigena_S3_bc3__testmultiplegenomes.RAST.CDS.466 or Lelliottia_amnigena_S3_bc3__testmultiplegenomes.RAST.CDS.465 or Lelliottia_amnigena_S3_bc3__testmultiplegenomes.RAST.CDS.4524

53. C181 Fatty Acid Activation (FACOAL181i)
   ATP + CoA + octadecenoate (n-C18:1) → AMP + Octadecenoyl-CoA (n-C18:1CoA) + Diphosphate  (cytosol)
   Genes: Lelliottia_amnigena_S3_bc3__testmultiplegenomes.RAST.CDS.466 or Lelliottia_amnigena_S3_bc3__testmultiplegenomes.RAST.CDS.465 or Lelliottia_amnigena_S3_bc3__testmultiplegenomes.RAST.CDS.4524

54. fatty-acid--CoA ligase (ANTEISO15) (FACOALAI15)
   ATP + CoA + Fatty acid (Anteiso-C15:0) ⇌ fa4coa,Anteiso-C15:0 CoA Anteisopentadecanoyl-CoA + AMP + Diphosphate  (cytosol)
   Genes: Lelliottia_amnigena_S3_bc3__testmultiplegenomes.RAST.CDS.4524 or Lelliottia_amnigena_S3_bc3__testmultiplegenomes.RAST.CDS.465 or Lelliottia_amnigena_S3_bc3__testmultiplegenomes.RAST.CDS.466

55. fatty-acid--CoA ligase (ANTEISO17) (FACOALAI17)
   ATP + CoA + Fatty acid (Anteiso-C17:0) ⇌ fa12coa,Anteiso-C17:0 CoA Anteisoheptadecanoyl-CoA + AMP + Diphosphate  (cytosol)
   Genes: Lelliottia_amnigena_S3_bc3__testmultiplegenomes.RAST.CDS.466 or Lelliottia_amnigena_S3_bc3__testmultiplegenomes.RAST.CDS.4524 or Lelliottia_amnigena_S3_bc3__testmultiplegenomes.RAST.CDS.465

56. fatty-acid--CoA ligase (ISO14) (FACOALI14)
   ATP + CoA + Fatty acid (Iso-C14:0) ⇌ AMP + fa1coa,Iso-C14:0 CoA Isotetradecanoyl-CoA + Diphosphate  (cytosol)
   Genes: Lelliottia_amnigena_S3_bc3__testmultiplegenomes.RAST.CDS.465 or Lelliottia_amnigena_S3_bc3__testmultiplegenomes.RAST.CDS.4524 or Lelliottia_amnigena_S3_bc3__testmultiplegenomes.RAST.CDS.466

57. fatty-acid--CoA ligase (ISO15) (FACOALI15)
   ATP + CoA + Fatty acid (Iso-C15:0) ⇌ AMP + fa3coa,Iso-C15:0 CoA Isopentadecanoyl-CoA + Diphosphate  (cytosol)
   Genes: Lelliottia_amnigena_S3_bc3__testmultiplegenomes.RAST.CDS.466 or Lelliottia_amnigena_S3_bc3__testmultiplegenomes.RAST.CDS.465 or Lelliottia_amnigena_S3_bc3__testmultiplegenomes.RAST.CDS.4524

58. fatty-acid--CoA ligase (ISO16) (FACOALI16)
   ATP + CoA + Fatty acid (iso-C16:0) ⇌ AMP + fa6coa,Iso-C16:0 CoA Isohexadecanoyl-CoA + Diphosphate  (cytosol)
   Genes: Lelliottia_amnigena_S3_bc3__testmultiplegenomes.RAST.CDS.466 or Lelliottia_amnigena_S3_bc3__testmultiplegenomes.RAST.CDS.4524 or Lelliottia_amnigena_S3_bc3__testmultiplegenomes.RAST.CDS.465

59. fatty-acid--CoA ligase (ISO17) (FACOALI17)
   ATP + CoA + Fatty acid (Iso-C17:0) ⇌ AMP + fa11coa, Iso-C17:0 CoA Isoheptadecanoyl-CoA + Diphosphate  (cytosol)
   Genes: Lelliottia_amnigena_S3_bc3__testmultiplegenomes.RAST.CDS.466 or Lelliottia_amnigena_S3_bc3__testmultiplegenomes.RAST.CDS.465 or Lelliottia_amnigena_S3_bc3__testmultiplegenomes.RAST.CDS.4524

60. 3-hydroxyacyl-CoA dehydrogenase (acetoacetyl-CoA) (HACD1), EC 1.1.1.35
   Acetoacetyl-CoA + H+ + NADH ⇌ (S)-3-hydroxybutanoyl-CoA(4-) + NAD+  (cytosol)
   Genes: (Lelliottia_amnigena_S3_bc3__testmultiplegenomes.RAST.CDS.1088 or Lelliottia_amnigena_S3_bc3__testmultiplegenomes.RAST.CDS.1089 or Lelliottia_amnigena_S3_bc3__testmultiplegenomes.RAST.CDS.2295) or (Lelliottia_amnigena_S3_bc3__testmultiplegenomes.RAST.CDS.2295 or Lelliottia_amnigena_S3_bc3__testmultiplegenomes.RAST.CDS.1089 or Lelliottia_amnigena_S3_bc3__testmultiplegenomes.RAST.CDS.1088)

61. 3-hydroxyacyl-CoA dehydratase (3-hydroxybutanoyl-CoA) (ECOAH1), EC 4.2.1.150, 4.2.1.17, 4.2.1.55
   (S)-3-hydroxybutanoyl-CoA(4-) ⇌ crotonoyl-CoA(4-) + H2O  (cytosol)
   Genes: Lelliottia_amnigena_S3_bc3__testmultiplegenomes.RAST.CDS.2295 or Lelliottia_amnigena_S3_bc3__testmultiplegenomes.RAST.CDS.1089 or Lelliottia_amnigena_S3_bc3__testmultiplegenomes.RAST.CDS.1088

62. 3-hydroxyacyl-CoA dehydrogenase (3-oxohexanoyl-CoA) (HACD2), EC 1.1.1.211, 1.1.1.35
   3-Oxohexanoyl-CoA + H+ + NADH ⇌ (S)-3-Hydroxyhexanoyl-CoA + NAD+  (cytosol)
   Genes: Lelliottia_amnigena_S3_bc3__testmultiplegenomes.RAST.CDS.1088 or Lelliottia_amnigena_S3_bc3__testmultiplegenomes.RAST.CDS.2295 or Lelliottia_amnigena_S3_bc3__testmultiplegenomes.RAST.CDS.1089

63. 3-hydroxyadipyl-CoA dehydrogenase (NADH) (HADPCOADH3), EC 1.1.1.157, 1.1.1.35
   (3S)-3-Hydroxyadipyl-CoA + NAD+ → H+ + NADH + 3-Oxoadipyl-CoA  (cytosol)
   Genes: Lelliottia_amnigena_S3_bc3__testmultiplegenomes.RAST.CDS.1089 or Lelliottia_amnigena_S3_bc3__testmultiplegenomes.RAST.CDS.2295 or Lelliottia_amnigena_S3_bc3__testmultiplegenomes.RAST.CDS.1088

64. beta-ketoacyl-ACP synthase (KAS14), EC 2.3.1.-, 2.3.1.179, 2.3.1.180
   Acetyl-ACP + H+ + Malonyl-[acyl-carrier protein] → acyl carrier protein + Acetoacetyl-ACP + CO2  (cytosol)
   Genes: Lelliottia_amnigena_S3_bc3__testmultiplegenomes.RAST.CDS.1077 or Lelliottia_amnigena_S3_bc3__testmultiplegenomes.RAST.CDS.4230

65. acyl-[acyl-carrier-protein] synthetase  (n-C14:1) (AACPS2), EC 6.2.1.20
   acyl carrier protein + ATP + tetradecenoate (n-C14:1) → AMP + Diphosphate + cis-tetradec-7-enoyl-[acyl-carrier protein] (n-C14:1)  (cytosol)
   Genes: Lelliottia_amnigena_S3_bc3__testmultiplegenomes.RAST.CDS.4229

66. acyl-[acyl-carrier-protein] synthetase  (n-C16:0) (AACPS3), EC 6.2.1.20
   acyl carrier protein + ATP + Hexadecanoate (n-C16:0) → AMP + Palmitoyl-ACP (n-C16:0ACP) + Diphosphate  (cytosol)
   Genes: Lelliottia_amnigena_S3_bc3__testmultiplegenomes.RAST.CDS.1557 or Lelliottia_amnigena_S3_bc3__testmultiplegenomes.RAST.CDS.1557

67. 3-oxoacyl-[acyl-carrier-protein] synthase (n-C18:0) (3OAS180), EC 2.3.1.41
   H+ + Malonyl-[acyl-carrier protein] + Palmitoyl-ACP (n-C16:0ACP) → 3-Oxooctadecanoyl-[acyl-carrier protein] + acyl carrier protein + CO2  (cytosol)
   Genes: Lelliottia_amnigena_S3_bc3__testmultiplegenomes.RAST.CDS.1077 or Lelliottia_amnigena_S3_bc3__testmultiplegenomes.RAST.CDS.4230

68. 3-oxoacyl-[acyl-carrier-protein] reductase (n-C18:0) (3OAR180), EC 1.1.1.100
   3-Oxooctadecanoyl-[acyl-carrier protein] + H+ + NADPH ⇌ (R)-3-Hydroxyoctadecanoyl-[acyl-carrier protein] + NADP+  (cytosol)
   Genes: Lelliottia_amnigena_S3_bc3__testmultiplegenomes.RAST.CDS.4228

69. 3-hydroxyacyl-[acyl-carrier-protein] dehydratase (n-C18:0) (3HAD180), EC 2.3.1.-, 4.2.1.-, 4.2.1.61
   (R)-3-Hydroxyoctadecanoyl-[acyl-carrier protein] → H2O + trans-octadec-2-enoyl-[acyl-carrier protein]  (cytosol)
   Genes: Lelliottia_amnigena_S3_bc3__testmultiplegenomes.RAST.CDS.3345

70. enoyl-[acyl-carrier-protein] reductase (NADH) (n-C18:0) (EAR180x), EC 1.3.1.9
   H+ + NADH + trans-octadec-2-enoyl-[acyl-carrier protein] → NAD+ + Octadecanoyl-ACP (n-C18:0ACP)  (cytosol)
   Genes: Lelliottia_amnigena_S3_bc3__testmultiplegenomes.RAST.CDS.249

71. acyl-[acyl-carrier-protein] synthetase  (n-C16:1) (AACPS4)
   acyl carrier protein + ATP + Hexadecenoate (n-C16:1) → AMP + cis-hexadec-9-enoyl-[acyl-carrier protein] (n-C16:1) + Diphosphate  (cytosol)
   Genes: Lelliottia_amnigena_S3_bc3__testmultiplegenomes.RAST.CDS.1557 or Lelliottia_amnigena_S3_bc3__testmultiplegenomes.RAST.CDS.4229 or Lelliottia_amnigena_S3_bc3__testmultiplegenomes.RAST.CDS.1557

72. acyl-[acyl-carrier-protein] synthetase  (n-C12:0) (AACPS7), EC 6.2.1.
   acyl carrier protein + ATP + laurate → AMP + Dodecanoyl-ACP (n-C12:0ACP) + Diphosphate  (cytosol)
   Genes: Lelliottia_amnigena_S3_bc3__testmultiplegenomes.RAST.CDS.4229 or Lelliottia_amnigena_S3_bc3__testmultiplegenomes.RAST.CDS.1557 or Lelliottia_amnigena_S3_bc3__testmultiplegenomes.RAST.CDS.1557

73. 3-oxoacyl-[acyl-carrier-protein] synthase (n-C14:0) (3OAS140), EC 2.3.1.86
   Dodecanoyl-ACP (n-C12:0ACP) + H+ + Malonyl-[acyl-carrier protein] → 3-Oxotetradecanoyl-[acyl-carrier protein] + acyl carrier protein + CO2  (cytosol)
   Genes: Lelliottia_amnigena_S3_bc3__testmultiplegenomes.RAST.CDS.1077 or Lelliottia_amnigena_S3_bc3__testmultiplegenomes.RAST.CDS.4230

74. 3-oxoacyl-[acyl-carrier-protein] reductase (n-C14:0) (3OAR140), EC 1.1.1.100, 2.3.1.-, 2.3.1.85
   3-Oxotetradecanoyl-[acyl-carrier protein] + H+ + NADPH ⇌ (R)-3-Hydroxytetradecanoyl-[acyl-carrier protein] + NADP+  (cytosol)
   Genes: Lelliottia_amnigena_S3_bc3__testmultiplegenomes.RAST.CDS.4228

75. 3-hydroxyacyl-[acyl-carrier-protein] dehydratase (n-C14:0) (3HAD140), EC 2.3.1.-, 2.3.1.85, 2.3.1.86
   (R)-3-Hydroxytetradecanoyl-[acyl-carrier protein] → H2O + trans-Tetradec-2-enoyl-[acyl-carrier protein]  (cytosol)
   Genes: Lelliottia_amnigena_S3_bc3__testmultiplegenomes.RAST.CDS.4079

76. enoyl-[acyl-carrier-protein] reductase (NADH) (n-C14:0) (EAR140x), EC 2.3.1.-
   H+ + NADH + trans-Tetradec-2-enoyl-[acyl-carrier protein] → Myristoyl-ACP (n-C14:0ACP) + NAD+  (cytosol)
   Genes: Lelliottia_amnigena_S3_bc3__testmultiplegenomes.RAST.CDS.249

77. 3-oxoacyl-[acyl-carrier-protein] synthase (n-C16:0) (3OAS160), EC 2.3.1.86
   H+ + Malonyl-[acyl-carrier protein] + Myristoyl-ACP (n-C14:0ACP) → 3-Oxohexadecanoyl-[acyl-carrier protein] + acyl carrier protein + CO2  (cytosol)
   Genes: Lelliottia_amnigena_S3_bc3__testmultiplegenomes.RAST.CDS.1077 or Lelliottia_amnigena_S3_bc3__testmultiplegenomes.RAST.CDS.4230

78. 3-oxoacyl-[acyl-carrier-protein] reductase (n-C16:0) (3OAR160), EC 1.1.1.100, 2.3.1.-, 2.3.1.85
   3-Oxohexadecanoyl-[acyl-carrier protein] + H+ + NADPH ⇌ R-3-hydroxypalmitoyl-[acyl-carrier protein] + NADP+  (cytosol)
   Genes: Lelliottia_amnigena_S3_bc3__testmultiplegenomes.RAST.CDS.4228

79. 3-hydroxyacyl-[acyl-carrier-protein] dehydratase (n-C16:0) (3HAD160), EC 2.3.1.-, 2.3.1.85, 2.3.1.86
   R-3-hydroxypalmitoyl-[acyl-carrier protein] → H2O + trans-Hexadec-2-enoyl-[acyl-carrier protein]  (cytosol)
   Genes: Lelliottia_amnigena_S3_bc3__testmultiplegenomes.RAST.CDS.3345 or Lelliottia_amnigena_S3_bc3__testmultiplegenomes.RAST.CDS.4079

80. enoyl-[acyl-carrier-protein] reductase (NADH) (n-C16:0) (EAR160x), EC 1.3.1.9
   H+ + NADH + trans-Hexadec-2-enoyl-[acyl-carrier protein] → NAD+ + Palmitoyl-ACP (n-C16:0ACP)  (cytosol)
   Genes: Lelliottia_amnigena_S3_bc3__testmultiplegenomes.RAST.CDS.249

81. acyl-[acyl-carrier-protein] synthetase  (n-C10:0) (AACPS8), EC 6.2.1.20
   acyl carrier protein + ATP + Decanoate (n-C10:0) → AMP + Decanoyl-ACP (n-C10:0ACP) + Diphosphate  (cytosol)
   Genes: Lelliottia_amnigena_S3_bc3__testmultiplegenomes.RAST.CDS.1557 or Lelliottia_amnigena_S3_bc3__testmultiplegenomes.RAST.CDS.4229 or Lelliottia_amnigena_S3_bc3__testmultiplegenomes.RAST.CDS.1557

82. 3-oxoacyl-[acyl-carrier-protein] synthase (n-C12:0) (3OAS120), EC 2.3.1.86
   Decanoyl-ACP (n-C10:0ACP) + H+ + Malonyl-[acyl-carrier protein] → 3-Oxododecanoyl-[acyl-carrier protein] + acyl carrier protein + CO2  (cytosol)
   Genes: Lelliottia_amnigena_S3_bc3__testmultiplegenomes.RAST.CDS.1077 or Lelliottia_amnigena_S3_bc3__testmultiplegenomes.RAST.CDS.4230

83. 3-oxoacyl-[acyl-carrier-protein] reductase (n-C12:0) (3OAR120), EC 1.1.1.100, 2.3.1.-, 2.3.1.85
   3-Oxododecanoyl-[acyl-carrier protein] + H+ + NADPH ⇌ (R)-3-Hydroxydodecanoyl-[acyl-carrier protein] + NADP+  (cytosol)
   Genes: Lelliottia_amnigena_S3_bc3__testmultiplegenomes.RAST.CDS.4228

84. 3-hydroxyacyl-[acyl-carrier-protein] dehydratase (n-C12:0) (3HAD120), EC 2.3.1.-, 2.3.1.85, 2.3.1.86
   (R)-3-Hydroxydodecanoyl-[acyl-carrier protein] → H2O + trans-Dodec-2-enoyl-[acyl-carrier protein]  (cytosol)
   Genes: Lelliottia_amnigena_S3_bc3__testmultiplegenomes.RAST.CDS.3345 or Lelliottia_amnigena_S3_bc3__testmultiplegenomes.RAST.CDS.4079

85. enoyl-[acyl-carrier-protein] reductase (NADH) (n-C12:0) (EAR120x), EC 2.3.1.-
   H+ + NADH + trans-Dodec-2-enoyl-[acyl-carrier protein] → Dodecanoyl-ACP (n-C12:0ACP) + NAD+  (cytosol)
   Genes: Lelliottia_amnigena_S3_bc3__testmultiplegenomes.RAST.CDS.249

86. acyl-[acyl-carrier-protein] synthetase  (n-C8:0) (AACPS9), EC 6.2.1.
   acyl carrier protein + ATP + octanoate (n-C8:0) → AMP + Octanoyl-ACP (n-C8:0ACP) + Diphosphate  (cytosol)
   Genes: Lelliottia_amnigena_S3_bc3__testmultiplegenomes.RAST.CDS.1557 or Lelliottia_amnigena_S3_bc3__testmultiplegenomes.RAST.CDS.1557

87. 3-oxoacyl-[acyl-carrier-protein] synthase (n-C10:0) (3OAS100), EC 2.3.1.86
   H+ + Malonyl-[acyl-carrier protein] + Octanoyl-ACP (n-C8:0ACP) → 3-Oxodecanoyl-[acyl-carrier protein] + acyl carrier protein + CO2  (cytosol)
   Genes: Lelliottia_amnigena_S3_bc3__testmultiplegenomes.RAST.CDS.1077 or Lelliottia_amnigena_S3_bc3__testmultiplegenomes.RAST.CDS.4230

88. 3-oxoacyl-[acyl-carrier-protein] reductase (n-C10:0) (3OAR100), EC 1.1.1.100, 2.3.1.-, 2.3.1.85
   3-Oxodecanoyl-[acyl-carrier protein] + H+ + NADPH ⇌ (R)-3-Hydroxydecanoyl-[acyl-carrier protein] + NADP+  (cytosol)
   Genes: Lelliottia_amnigena_S3_bc3__testmultiplegenomes.RAST.CDS.4228

89. 3-hydroxyacyl-[acyl-carrier-protein] dehydratase (n-C10:0) (3HAD100), EC 2.3.1.-, 2.3.1.85, 2.3.1.86
   (R)-3-Hydroxydecanoyl-[acyl-carrier protein] → H2O + trans-Dec-2-enoyl-[acyl-carrier protein]  (cytosol)
   Genes: Lelliottia_amnigena_S3_bc3__testmultiplegenomes.RAST.CDS.4079

90. enoyl-[acyl-carrier-protein] reductase (NADH) (n-C10:0) (EAR100x), EC 2.3.1.-
   H+ + NADH + trans-Dec-2-enoyl-[acyl-carrier protein] → Decanoyl-ACP (n-C10:0ACP) + NAD+  (cytosol)
   Genes: Lelliottia_amnigena_S3_bc3__testmultiplegenomes.RAST.CDS.249

91. 3-oxoacyl-[acyl-carrier-protein] reductase (n-C4:0) (3OAR40), EC 1.1.1.100
   Acetoacetyl-ACP + H+ + NADPH ⇌ (3R)-3-Hydroxyacyl-[acyl-carrier protein] + NADP+  (cytosol)
   Genes: Lelliottia_amnigena_S3_bc3__testmultiplegenomes.RAST.CDS.4228

92. 3-hydroxyacyl-[acyl-carrier-protein] dehydratase (n-C4:0) (3HAD40), EC 4.2.1.58
   (3R)-3-Hydroxyacyl-[acyl-carrier protein] → But-2-enoyl-[acyl-carrier protein] + H2O  (cytosol)
   Genes: Lelliottia_amnigena_S3_bc3__testmultiplegenomes.RAST.CDS.4079

93. enoyl-[acyl-carrier-protein] reductase (NADH) (n-C4:0) (EAR40x), EC 2.3.1.-
   But-2-enoyl-[acyl-carrier protein] + H+ + NADH → Butyryl-ACP (n-C4:0ACP) + NAD+  (cytosol)
   Genes: Lelliottia_amnigena_S3_bc3__testmultiplegenomes.RAST.CDS.249

94. 3-oxoacyl-[acyl-carrier-protein] synthase (n-C6:0) (3OAS60), EC 2.3.1.86
   Butyryl-ACP (n-C4:0ACP) + H+ + Malonyl-[acyl-carrier protein] → 3-Oxohexanoyl-[acyl-carrier protein] + acyl carrier protein + CO2  (cytosol)
   Genes: Lelliottia_amnigena_S3_bc3__testmultiplegenomes.RAST.CDS.1077 or Lelliottia_amnigena_S3_bc3__testmultiplegenomes.RAST.CDS.4230

95. 3-oxoacyl-[acyl-carrier-protein] reductase (n-C6:0) (3OAR60), EC 1.1.1.100, 2.3.1.-, 2.3.1.85
   3-Oxohexanoyl-[acyl-carrier protein] + H+ + NADPH ⇌ (R)-3-Hydroxyhexanoyl-[acyl-carrier protein] + NADP+  (cytosol)
   Genes: Lelliottia_amnigena_S3_bc3__testmultiplegenomes.RAST.CDS.4228

96. 3-hydroxyacyl-[acyl-carrier-protein] dehydratase (n-C6:0) (3HAD60), EC 2.3.1.-, 2.3.1.85, 2.3.1.86
   (R)-3-Hydroxyhexanoyl-[acyl-carrier protein] → H2O + trans-Hex-2-enoyl-[acyl-carrier protein]  (cytosol)
   Genes: Lelliottia_amnigena_S3_bc3__testmultiplegenomes.RAST.CDS.3345 or Lelliottia_amnigena_S3_bc3__testmultiplegenomes.RAST.CDS.4079

97. enoyl-[acyl-carrier-protein] reductase (NADH) (n-C6:0) (EAR60x), EC 2.3.1.-
   H+ + NADH + trans-Hex-2-enoyl-[acyl-carrier protein] → Hexanoyl-ACP (n-C6:0ACP) + NAD+  (cytosol)
   Genes: Lelliottia_amnigena_S3_bc3__testmultiplegenomes.RAST.CDS.249

98. 3-oxoacyl-[acyl-carrier-protein] synthase (n-C8:0) (3OAS80), EC 2.3.1.86
   H+ + Hexanoyl-ACP (n-C6:0ACP) + Malonyl-[acyl-carrier protein] → 3-Oxooctanoyl-[acyl-carrier protein] + acyl carrier protein + CO2  (cytosol)
   Genes: Lelliottia_amnigena_S3_bc3__testmultiplegenomes.RAST.CDS.1077 or Lelliottia_amnigena_S3_bc3__testmultiplegenomes.RAST.CDS.4230

99. 3-oxoacyl-[acyl-carrier-protein] reductase (n-C8:0) (3OAR80), EC 1.1.1.100, 2.3.1.-, 2.3.1.85
   3-Oxooctanoyl-[acyl-carrier protein] + H+ + NADPH ⇌ (R)-3-Hydroxyoctanoyl-[acyl-carrier protein] + NADP+  (cytosol)
   Genes: Lelliottia_amnigena_S3_bc3__testmultiplegenomes.RAST.CDS.4228

100. 3-hydroxyacyl-[acyl-carrier-protein] dehydratase (n-C8:0) (3HAD80), EC 2.3.1.-, 2.3.1.85, 2.3.1.86
   (R)-3-Hydroxyoctanoyl-[acyl-carrier protein] → H2O + trans-Oct-2-enoyl-[acyl-carrier protein]  (cytosol)
   Genes: Lelliottia_amnigena_S3_bc3__testmultiplegenomes.RAST.CDS.3345 or Lelliottia_amnigena_S3_bc3__testmultiplegenomes.RAST.CDS.4079

101. enoyl-[acyl-carrier-protein] reductase (NADH) (n-C8:0) (EAR80x), EC 2.3.1.-
   H+ + NADH + trans-Oct-2-enoyl-[acyl-carrier protein] → NAD+ + Octanoyl-ACP (n-C8:0ACP)  (cytosol)
   Genes: Lelliottia_amnigena_S3_bc3__testmultiplegenomes.RAST.CDS.249